Organism: Lentzea guizhouensis. Proteins placed by automatic annotation (unreviewed entries).

Sub-pathway: L-methionine from S-methyl-5-thio-alpha-D-ribose 1-phosphate
Step 2 of 6: methylthioribulose 1-phosphate dehydratase (EC 4.2.1.109). Genes: mtnB (BBK82_06405, A0A1B2HXR7)
  5-(methylsulfanyl)-D-ribulose 1-phosphate = 5-methylsulfanyl-2,3-dioxopentyl phosphate + H2O [RHEA:15549]
Step 3 of 6: acireductone synthase (EC 3.1.3.77). Genes: mtnC (BBK82_06410, A0A1B2HDF9)
  5-methylsulfanyl-2,3-dioxopentyl phosphate + H2O = 1,2-dihydroxy-5-(methylsulfanyl)pent-1-en-3-one + phosphate [RHEA:21700]
Step 5 of 6: acireductone dioxygenase (Ni(2+)-requiring) (EC 1.13.11.53); acireductone dioxygenase (Fe(2+)-requiring) (EC 1.13.11.54). Genes: mtnD (BBK82_06400, A0A1B2HDI0)
  1,2-dihydroxy-5-(methylsulfanyl)pent-1-en-3-one + O2 = 3-(methylsulfanyl)propanoate + CO + formate + 2 H(+) [RHEA:14161]
  1,2-dihydroxy-5-(methylsulfanyl)pent-1-en-3-one + O2 = 4-methylsulfanyl-2-oxobutanoate + formate + 2 H(+) [RHEA:24504]

Pathway: L-methionine biosynthesis via salvage pathway (amino-acid biosynthesis) in Lentzea guizhouensis.
